Pathway: Toluene degradation - Dermatobacter hominis
KEGG pathway dhi00623
Organism: Dermatobacter hominis (Prokaryotes > Bacteria > Actinomycetota > Dermatobacter)
Genes are placed on KEGG's reference pathway by orthology. The organism may not use every step.
Class: Metabolism > Xenobiotics biodegradation and metabolism

Reactions
* 3-Chloro-2-methyldienelactone => 3-Chloro-2-methylmaleylacetate. 3-Chloro-2-methyldienelactone + H2O <=> 3-Chloro-2-methylmaleylacetate (R09220, EC 3.1.1.45). Catalysed by carboxymethylenebutenolidase: LH044_07365, LH044_14105, LH044_15475.
* 2-Chloro-5-methyl-cis-dienelactone => 2-Chloro-5-methylmaleylacetate. 2-Chloro-5-methyl-cis-dienelactone + H2O <=> 2-Chloro-5-methylmaleylacetate (R09222, EC 3.1.1.45). Catalysed by carboxymethylenebutenolidase: LH044_07365, LH044_14105, LH044_15475.

Compounds on the reference map, across all species
Succinyl-CoA; 4-Hydroxybenzoate; Benzoate; 3,4-Dihydroxybenzoate; Benzaldehyde; Benzoyl-CoA; Benzyl alcohol; 3-Hydroxybenzoate; 4-Hydroxybenzaldehyde; Toluene; 3-Cresol; 4-Cresol; o-Cresol; 4-Sulfobenzoate; 2,3-Dihydroxytoluene; 3-Hydroxybenzaldehyde; 3-Hydroxybenzyl alcohol; 3-Methyl-cis,cis-hexadienedioate; 3-Methylmuconolactone; 4-Methylmuconolactone; Toluene-cis-dihydrodiol; Toluene-4-sulfonate; 4-Sulfobenzyl alcohol; 4-Sulfobenzaldehyde; 4-Methylcatechol; Benzylsuccinate; Benzylsuccinyl-CoA; E-Phenylitaconyl-CoA; (2S)-[(R)-Hydroxy(phenyl)methyl]succinyl-CoA; (S)-2-Benzoylsuccinyl-CoA; 2,4-Dimethylphenol; 2,4-Dichlorotoluene; 4,6-Dichloro-3-methyl-cis-1,2-dihydroxycyclohexa-3,5-diene; 4,6-Dichloro-3-methylcatechol; 3,5-Dichloro-2-methylmuconate; 2-Chloro-5-methyl-cis-dienelactone; 2-Chloro-5-methylmaleylacetate; 5-Methylmaleylacetate; 2-Methyl-3-oxoadipate; 3,5-Dichloro-2-methylmuconolactone; 3-Chloro-2-methyldienelactone; 3-Chloro-2-methylmaleylacetate; 4-Methyl-3-oxoadipate-enol-lactone; 4-Methyl-3-oxoadipate; 4-Hydroxy-3-methylbenzaldehyde; 4-Hydroxy-3-methylbenzoate; 4-Hydroxyisophthalate

Related pathways
* Benzoate degradation; Xylene degradation
